# Teichoic acid biosynthesis - Paenibacillus albus
KEGG pathway palb00552
Organism: Paenibacillus albus (Prokaryotes > Bacteria > Bacilli > Paenibacillus)
Projected from a reference pathway through KEGG orthologs, so not all of it need apply to this organism.
Class: Metabolism > Glycan biosynthesis and metabolism

Teichoic acids (TAs) are a class of cell surface glycopolymers found in the cell wall of Gram-positive bacteria. They are anionic polymers consisting of glycerol phosphate (GroP) or ribitol phosphate (RboP) repeat units linked by phosphodiester bonds. There are two types of teichoic acids: wall teichoic acid (WTA), which is attached to peptidoglycan by a disaccharide linkage unit, and lipoteichoic acid (LTA), which is attached to the plasma membrane by the Glc-DAG anchor. The repat units of both WTA and LTA may further be modified by glycosyl residues and/or D-alanine esters, generating structural variations.

## Reactions
- di-trans,poly-cis-Undecaprenyl diphosphate => di-trans,poly-cis-Undecaprenyl phosphate. di-trans,poly-cis-Undecaprenyl diphosphate + H2O <=> di-trans,poly-cis-Undecaprenyl phosphate + Orthophosphate (R05627, EC 3.6.1.27). Catalysed by undecaprenyl-diphosphatase: EJC50_16555, EJC50_16970; undecaprenyl-diphosphatase: EJC50_25560.
- UDP-N-acetyl-D-glucosamine + di-trans,poly-cis-Undecaprenyl phosphate => N-Acetyl-alpha-D-glucosaminyl-diphospho-ditrans,octacis-undecaprenol. UDP-N-acetyl-D-glucosamine + di-trans,poly-cis-Undecaprenyl phosphate <=> N-Acetyl-alpha-D-glucosaminyl-diphospho-ditrans,octacis-undecaprenol + UMP (R12859, EC 2.7.8.33). Catalysed by UDP-GlcNAc:undecaprenyl-phosphate/decaprenyl-phosphate GlcNAc-1-phosphate transferase: EJC50_01810.
- N-Acetyl-alpha-D-glucosaminyl-diphospho-ditrans,octacis-undecaprenol + UDP-N-acetyl-D-mannosamine => N-Acetyl-beta-D-mannosaminyl-(1->4)-N-acetyl-alpha-D-glucosaminyl-diphospho-ditrans,octacis-undecaprenol. UDP-N-acetyl-D-mannosamine + N-Acetyl-alpha-D-glucosaminyl-diphospho-ditrans,octacis-undecaprenol <=> N-Acetyl-beta-D-mannosaminyl-(1->4)-N-acetyl-alpha-D-glucosaminyl-diphospho-ditrans,octacis-undecaprenol + UDP (R06129, EC 2.4.1.187). Catalysed by N-acetylglucosaminyldiphosphoundecaprenol N-acetyl-beta-D-mannosaminyltransferase: EJC50_02505.
- UDP-D-glucose + 1,2-Diacyl-sn-glycerol => beta-Glc-DAG. UDP-D-glucose + 1,2-Diacyl-sn-glycerol <=> UDP + beta-Glc-DAG (R12898, EC 2.4.1.315). Catalysed by processive 1,2-diacylglycerol beta-glucosyltransferase: EJC50_10295, EJC50_16975, EJC50_20880.
- UDP-D-glucose + beta-Glc-DAG => Glc2-DAG. UDP-D-glucose + beta-Glc-DAG <=> UDP + Glc2-DAG (R12899, EC 2.4.1.315). Catalysed by processive 1,2-diacylglycerol beta-glucosyltransferase: EJC50_10295, EJC50_16975, EJC50_20880.
- Phosphatidylglycerol + Glc2-DAG => GroP-Glc2DAG. Phosphatidylglycerol + Glc2-DAG <=> 1,2-Diacyl-sn-glycerol + GroP-Glc2DAG (R12900, EC 2.7.8.20). Catalysed by lipoteichoic acid synthase: EJC50_23615.
- Phosphatidylglycerol + GroP-Glc2DAG => Polyglycerolphosphate lipoteichoic acid. n Phosphatidylglycerol + GroP-Glc2DAG <=> n 1,2-Diacyl-sn-glycerol + Polyglycerolphosphate lipoteichoic acid (R12901). Catalysed by lipoteichoic acid synthase: EJC50_23615.
- UDP-D-glucose + 1,2-Diacyl-sn-glycerol => alpha-Glc-DAG. UDP-D-glucose + 1,2-Diacyl-sn-glycerol <=> UDP + alpha-Glc-DAG (R12902, EC 2.4.1.337). Catalysed by 1,2-diacylglycerol 3-alpha-glucosyltransferase: EJC50_16615.
- UDP-D-galactose + alpha-Glc-DAG => GalGlc-DAG. UDP-D-galactose + alpha-Glc-DAG <=> UDP + GalGlc-DAG (R12903, EC 2.4.1.-). Catalysed by 1,2-diacylglycerol-3-alpha-glucose alpha-1,2-galactosyltransferase: EJC50_16625.
- Phosphatidylglycerol + GroP-Gal-Glc-DAG => Polyglycerolphosphate lipoteichoic acid. n Phosphatidylglycerol + GroP-Gal-Glc-DAG <=> n 1,2-Diacyl-sn-glycerol + Polyglycerolphosphate lipoteichoic acid (R12813). Catalysed by lipoteichoic acid synthase: EJC50_23615.

## Other genes on the map
- EJC50_03565: LytR family transcriptional regulator [K01005; EC 2.7.8.-]
- EJC50_07345: LytR family transcriptional regulator [K01005; EC 2.7.8.-]
- EJC50_10340: hypothetical protein [K01005; EC 2.7.8.-]
- EJC50_13180: LytR family transcriptional regulator [K01005; EC 2.7.8.-]
- EJC50_29215: hypothetical protein [K01005; EC 2.7.8.-]
